Organism: Chenopodium quinoa
Source: MapMan bin assignment (PLAZA 5.0)

Genes assigned to this bin (5):
- AUR62004481
- AUR62010838
- AUR62019837
- AUR62023535
- LOC110725154 (mitochondrial inner membrane protein OXA1-like)

MapMan bin: Protein translocation > mitochondrion > inner mitochondrion membrane presequence-dependent insertion system > membrane insertase (Oxa1)
Identifier: 23.2.5.1
Parent bin: Protein translocation > mitochondrion > inner mitochondrion membrane presequence-dependent insertion system
